# Photosynthesis > photophosphorylation > photosystem II > assembly > assembly factor (TerC)

Organism: Olea europaea
Source: MapMan bin assignment (PLAZA 5.0)

Genes assigned to this bin (1):
- Oeu029112.2

Identifier: 1.1.1.3.17
Parent bin: Photosynthesis > photophosphorylation > photosystem II > assembly
